Organism: Chryseobacterium fistulae. Proteins placed by automatic annotation (unreviewed entries).

Sub-pathway: IMP from 5-formamido-1-(5-phospho-D-ribosyl)imidazole-4-carboxamide
Step 1 of 1: IMP cyclohydrolase (EC 3.5.4.10); phosphoribosylaminoimidazolecarboxamide formyltransferase (EC 2.1.2.3). Genes: purH (CHRY9393_01223, A0A6N4XT35)
  IMP + H2O = 5-formamido-1-(5-phospho-D-ribosyl)imidazole-4-carboxamide [RHEA:18445]
  (6R)-10-formyltetrahydrofolate + 5-amino-1-(5-phospho-beta-D-ribosyl)imidazole-4-carboxamide = 5-formamido-1-(5-phospho-D-ribosyl)imidazole-4-carboxamide + (6S)-5,6,7,8-tetrahydrofolate [RHEA:22192]

Sub-pathway: N(1)-(5-phospho-D-ribosyl)glycinamide from 5-phospho-alpha-D-ribose 1-diphosphate
Step 1 of 2: amidophosphoribosyltransferase (EC 2.4.2.14). Genes: purF (CHRY9393_01544, A0A6N4XSX7)
  5-phospho-beta-D-ribosylamine + L-glutamate + diphosphate = 5-phospho-alpha-D-ribose 1-diphosphate + L-glutamine + H2O [RHEA:14905]
Step 2 of 2: phosphoribosylamine--glycine ligase (EC 6.3.4.13). Genes: purD (CHRY9393_01222, A0A6N4XQH8)
  5-phospho-beta-D-ribosylamine + glycine + ATP = N(1)-(5-phospho-beta-D-ribosyl)glycinamide + ADP + phosphate + H(+) [RHEA:17453]

Sub-pathway: N(2)-formyl-N(1)-(5-phospho-D-ribosyl)glycinamide from N(1)-(5-phospho-D-ribosyl)glycinamide (10-formyl THF route)
Step 1 of 1: phosphoribosylglycinamide formyltransferase 1 (EC 2.1.2.2). Genes: purN (CHRY9393_01224, A0A6N4XP03)
  N(1)-(5-phospho-beta-D-ribosyl)glycinamide + (6R)-10-formyltetrahydrofolate = N(2)-formyl-N(1)-(5-phospho-beta-D-ribosyl)glycinamide + (6S)-5,6,7,8-tetrahydrofolate + H(+) [RHEA:15053]

Sub-pathway: 5-amino-1-(5-phospho-D-ribosyl)imidazole from N(2)-formyl-N(1)-(5-phospho-D-ribosyl)glycinamide
Step 2 of 2: phosphoribosylformylglycinamidine cyclo-ligase (EC 6.3.3.1). Genes: purM (CHRY9393_01225, A0A6N4XM22)
  2-formamido-N(1)-(5-O-phospho-beta-D-ribosyl)acetamidine + ATP = 5-amino-1-(5-phospho-beta-D-ribosyl)imidazole + ADP + phosphate + H(+) [RHEA:23032]

Sub-pathway: 5-amino-1-(5-phospho-D-ribosyl)imidazole-4-carboxylate from 5-amino-1-(5-phospho-D-ribosyl)imidazole (N5-CAIR route)
Step 1 of 2: 5-(carboxyamino)imidazole ribonucleotide synthase (EC 6.3.4.18). Genes: purK (CHRY9393_00573, A0A6N4XNN0)
  5-amino-1-(5-phospho-beta-D-ribosyl)imidazole + hydrogencarbonate + ATP = 5-carboxyamino-1-(5-phospho-D-ribosyl)imidazole + ADP + phosphate + 2 H(+) [RHEA:19317]
Step 2 of 2: 5-(carboxyamino)imidazole ribonucleotide mutase (EC 5.4.99.18). Genes: purE (CHRY9393_00571, A0A6N4XRP3)
  5-carboxyamino-1-(5-phospho-D-ribosyl)imidazole + H(+) = 5-amino-1-(5-phospho-D-ribosyl)imidazole-4-carboxylate [RHEA:13193]

Sub-pathway: 5-amino-1-(5-phospho-D-ribosyl)imidazole-4-carboxamide from 5-amino-1-(5-phospho-D-ribosyl)imidazole-4-carboxylate
Step 1 of 2: phosphoribosylaminoimidazolesuccinocarboxamide synthase (EC 6.3.2.6). Genes: purC (CHRY9393_01545, A0A6N4XN63)
  5-amino-1-(5-phospho-D-ribosyl)imidazole-4-carboxylate + L-aspartate + ATP = (2S)-2-[5-amino-1-(5-phospho-beta-D-ribosyl)imidazole-4-carboxamido]succinate + ADP + phosphate + 2 H(+) [RHEA:22628]
Step 2 of 2: adenylosuccinate lyase (EC 4.3.2.2). Genes: purB (CHRY9393_02423, A0A6N4XQH1)
  (2S)-2-[5-amino-1-(5-phospho-beta-D-ribosyl)imidazole-4-carboxamido]succinate = 5-amino-1-(5-phospho-beta-D-ribosyl)imidazole-4-carboxamide + fumarate [RHEA:23920]
  N(6)-(1,2-dicarboxyethyl)-AMP = fumarate + AMP [RHEA:16853]

Pathway: IMP biosynthesis via de novo pathway (purine metabolism) in Chryseobacterium fistulae.
